Regulon: F511_38037 targets
Species: Dorcoceras hygrometricum
Database: PlantRegMap
Method: promoter scan with the factor's binding motif, no further support

Genes with the motif in their promoter (520):
F511_17861, F511_26515, F511_29060, F511_07318, F511_09501, F511_16195, F511_40520, F511_34404, F511_42224, F511_00634, F511_36324, F511_42738, F511_37612, F511_25876, F511_23709, F511_05482, F511_45814, F511_33253, F511_21957, F511_40062, F511_46894, F511_36556, F511_14631, F511_39169, F511_01878,
F511_25468, F511_42270, F511_45697, F511_34585, F511_44343, F511_35775, F511_36473, F511_24274, F511_08530, F511_28322, F511_19888, F511_41938, F511_14363, F511_12908, F511_28041, F511_02053, F511_36309, F511_42278, F511_00856, F511_01924, F511_08091, F511_42853, F511_05992, F511_27720, F511_09635,
F511_10278, F511_02756, F511_32852, F511_15409, F511_41188, F511_46134, F511_23067, F511_35572, F511_17638, F511_01756, F511_31839, F511_34105, F511_32851, F511_17606, F511_33822, F511_21255, F511_32477, F511_00923, F511_18531, F511_45769, F511_17596, F511_07074, F511_38507, F511_42538, F511_03107,
F511_11901, F511_32273, F511_40391, F511_27076, F511_30536, F511_05002, F511_44940, F511_26462, F511_03631, F511_03749, F511_05704, F511_16759, F511_21890, F511_05631, F511_09449, F511_27383, F511_41202, F511_14916, F511_20903, F511_29996, F511_10230, F511_42927, F511_14811, F511_27668, F511_12187,
F511_24534, F511_06246, F511_16662, F511_11555, F511_26616, F511_06218, F511_38420, F511_22246, F511_04897, F511_37558, F511_06494, F511_17432, F511_29215, F511_27968, F511_02564, F511_24421, F511_04489, F511_47620, F511_08109, F511_41456, F511_01971, F511_45586, F511_04835, F511_40596, F511_03788,
F511_45359, F511_16539, F511_24992, F511_43888, F511_46133, F511_01428, F511_17878, F511_22647, F511_28693, F511_08496, F511_20217, F511_39852, F511_44376, F511_32493, F511_38989, F511_41711, F511_44199, F511_25407, F511_42252, F511_14097, F511_40371, F511_46298, F511_16329, F511_18457, F511_12788,
F511_02372, F511_19621, F511_29541, F511_08081, F511_28328, F511_10931, F511_22937, F511_08107, F511_19637, F511_17308, F511_29930, F511_36007, F511_46991, F511_38474, F511_27060, F511_46228, F511_43367, F511_14794, F511_45437, F511_11358, F511_27229, F511_03570, F511_28045, F511_05464, F511_39196,
F511_38628, F511_32478, F511_16442, F511_38783, F511_25336, F511_03620, F511_06962, F511_09381, F511_00693, F511_21122, F511_07870, F511_10413, F511_35564, F511_04738, F511_44871, F511_46978, F511_25545, F511_10634, F511_08104, F511_15553, F511_05960, F511_20817, F511_08259, F511_26646, F511_18781,
F511_01216, F511_05296, F511_29139, F511_11188, F511_08535, F511_44869, F511_13551, F511_04333, F511_22752, F511_21260, F511_28326, F511_21821, F511_43127, F511_18500, F511_33530, F511_10521, F511_14637, F511_04932, F511_43847, F511_41889, F511_01046, F511_14915, F511_44409, F511_04476, F511_29105,
F511_45659, F511_02120, F511_22090, F511_29120, F511_18226, F511_35405, F511_05741, F511_09659, F511_37994, F511_47299, F511_44315, F511_46386, F511_07639, F511_15671, F511_34215, F511_01793, F511_33573, F511_06376, F511_37775, F511_12300, F511_25101, F511_43362, F511_44372, F511_45277, F511_33415,
F511_36999, F511_25938, F511_00484, F511_20864, F511_31444, F511_35584, F511_17493, F511_02427, F511_42209, F511_24478, F511_22674, F511_08950, F511_24589, F511_32120, F511_11698, F511_13632, F511_12009, F511_26772, F511_34009, F511_42872, F511_16971, F511_44580, F511_02785, F511_20514, F511_33295,
F511_35359, F511_26097, F511_09416, F511_02943, F511_14391, F511_41659, F511_18981, F511_09902, F511_11151, F511_17196, F511_11042, F511_38748, F511_12074, F511_38703, F511_19366, F511_01285, F511_18443, F511_16607, F511_20003, F511_36702, F511_01346, F511_32552, F511_05809, F511_32417, F511_28097,
F511_17717, F511_33457, F511_43699, F511_40830, F511_13128, F511_28013, F511_12504, F511_05605, F511_15042, F511_36337, F511_37355, F511_29077, F511_36457, F511_34918, F511_06679, F511_00922, F511_07936, F511_13827, F511_26142, F511_18998, F511_20111, F511_15017, F511_21315, F511_28249, F511_45803,
F511_28333, F511_11809, F511_16226, F511_25949, F511_36245, F511_02739, F511_11203, F511_12426, F511_41661, F511_06132, F511_20636, F511_16565, F511_37537, F511_32428, F511_17784, F511_18289, F511_33949, F511_04739, F511_38895, F511_38884, F511_04858, F511_45174, F511_15563, F511_15596, F511_01972,
F511_25214, F511_15988, F511_29617, F511_00179, F511_21411, F511_29644, F511_30591, F511_17153, F511_32725, F511_00359, F511_08608, F511_00252, F511_05722, F511_08084, F511_46893, F511_07400, F511_46358, F511_18911, F511_07364, F511_31926, F511_28491, F511_14874, F511_12452, F511_28805, F511_08518,
F511_43835, F511_23882, F511_07096, F511_05480, F511_22872, F511_45644, F511_36458, F511_24897, F511_14914, F511_24607, F511_04890, F511_26325, F511_21874, F511_18422, F511_38351, F511_21343, F511_19343, F511_39283, F511_21715, F511_24728, F511_18055, F511_42899, F511_09034, F511_44263, F511_34409,
F511_38960, F511_21057, F511_42734, F511_40722, F511_01081, F511_09657, F511_02370, F511_14525, F511_24947, F511_45343, F511_04051, F511_35170, F511_01124, F511_26691, F511_45558, F511_13198, F511_03490, F511_23162, F511_12997, F511_33044, F511_29387, F511_18567, F511_43556, F511_07312, F511_01414,
F511_25465, F511_29383, F511_01505, F511_36184, F511_30466, F511_25971, F511_21725, F511_02217, F511_37161, F511_17438, F511_26512, F511_04335, F511_00173, F511_39574, F511_04866, F511_15648, F511_15166, F511_22511, F511_24884, F511_11000, F511_17364, F511_12266, F511_29006, F511_30803, F511_22467,
F511_35636, F511_17697, F511_28561, F511_13132, F511_25233, F511_24031, F511_12419, F511_00844, F511_43839, F511_36571, F511_15307, F511_47526, F511_21004, F511_25141, F511_33939, F511_22297, F511_29511, F511_21833, F511_12230, F511_32071, F511_26841, F511_16210, F511_11481, F511_08918, F511_05831,
F511_43245, F511_24940, F511_44717, F511_25738, F511_11724, F511_22202, F511_31645, F511_31700, F511_04434, F511_43335, F511_15809, F511_16212, F511_29560, F511_42863, F511_12681, F511_39638, F511_14570, F511_44941, F511_32603, F511_41761, F511_37118, F511_21645, F511_16962, F511_15562, F511_37244,
F511_06927, F511_12471, F511_28532, F511_44818, F511_23553, F511_06764, F511_21211, F511_24655, F511_03258, F511_02666, F511_30592, F511_30899, F511_04293, F511_34981, F511_39549, F511_27344, F511_33792, F511_29834, F511_00237, F511_04933
